Lipopolysaccharide biosynthesis in Aeromonas sobria

Class: Bacterial outer membrane biogenesis. Proteins placed by automatic annotation (unreviewed entries).

Member: 3-deoxy-8-phosphooctulonate synthase (EC 2.5.1.55). Genes: kdsA (CJP16_15555, A0A1S2CNW4)
  D-arabinose 5-phosphate + phosphoenolpyruvate + H2O = 3-deoxy-alpha-D-manno-2-octulosonate-8-phosphate + phosphate [RHEA:14053]
Member: Kdo2-lipid IVA acyltransferase (EC 2.3.1.241). Genes: lpxL (CJP16_19085, A0A2N3IQW7)
  an alpha-Kdo-(2->4)-alpha-Kdo-(2->6)-lipid IVA + a fatty acyl-[ACP] = an alpha-Kdo-(2->4)-alpha-Kdo-(2->6)-(acyl)-lipid IVA + holo-[ACP] [RHEA:69396]
Member: acyl-Kdo2-lipid IVA acyltransferase (EC 2.3.1.243). Genes: msbB (CJP16_09995, A0A2N3IZ48), lpxM (CJP16_10000, A0A2N3IZF8)
  an alpha-Kdo-(2->4)-alpha-Kdo-(2->6)-(acyl)-lipid IVA + a fatty acyl-[ACP] = an alpha-Kdo-(2->4)-alpha-Kdo-(2->6)-lipid A + holo-[ACP] [RHEA:69400]
